Thiamine diphosphate biosynthesis in Macrococcus hajekii

Class: Cofactor biosynthesis. Proteins placed by automatic annotation (unreviewed entries).

Sub-pathway: 4-methyl-5-(2-phosphoethyl)-thiazole from 5-(2-hydroxyethyl)-4-methylthiazole
Step 1 of 1: hydroxyethylthiazole kinase (EC 2.7.1.50). Genes: thiM (ERX37_10435, A0A4V3BDR3)
  5-(2-hydroxyethyl)-4-methylthiazole + ATP = 4-methyl-5-(2-phosphooxyethyl)-thiazole + ADP + H(+) [RHEA:24212]

Sub-pathway: thiamine phosphate from 4-amino-2-methyl-5-diphosphomethylpyrimidine and 4-methyl-5-(2-phosphoethyl)-thiazole
Step 1 of 1: thiamine phosphate synthase (EC 2.5.1.3). Genes: thiE (ERX37_10430, A0A4R6BHT6)
  2-(2-carboxy-4-methylthiazol-5-yl)ethyl phosphate + 4-amino-2-methyl-5-(diphosphooxymethyl)pyrimidine + 2 H(+) = thiamine phosphate + CO2 + diphosphate [RHEA:47848]
  4-methyl-5-(2-phosphooxyethyl)-thiazole + 4-amino-2-methyl-5-(diphosphooxymethyl)pyrimidine + H(+) = thiamine phosphate + diphosphate [RHEA:22328]
  2-[(2R,5Z)-2-carboxy-4-methylthiazol-5(2H)-ylidene]ethyl phosphate + 4-amino-2-methyl-5-(diphosphooxymethyl)pyrimidine + 2 H(+) = thiamine phosphate + CO2 + diphosphate [RHEA:47844]

Not placed at a step:
Member: tRNA uracil 4-sulfurtransferase (EC 2.8.1.4). Genes: thiI (ERX37_00955, A0A4R6BLL8)
  [ThiI sulfur-carrier protein]-S-sulfanyl-L-cysteine + a uridine in tRNA + 2 reduced [2Fe-2S]-[ferredoxin] + ATP + H(+) = [ThiI sulfur-carrier protein]-L-cysteine + a 4-thiouridine in tRNA + 2 oxidized [2Fe-2S]-[ferredoxin] + AMP + diphosphate [RHEA:24176]
  [ThiS sulfur-carrier protein]-C-terminal Gly-Gly-AMP + S-sulfanyl-L-cysteinyl-[cysteine desulfurase] + AH2 = [ThiS sulfur-carrier protein]-C-terminal-Gly-aminoethanethioate + L-cysteinyl-[cysteine desulfurase] + A + AMP + 2 H(+) [RHEA:43340]
Member: aminopyrimidine aminohydrolase (EC 3.5.99.2). Genes: tenA (ERX37_10445, A0A4R6BHN4)
  4-amino-5-aminomethyl-2-methylpyrimidine + H2O = 4-amino-5-hydroxymethyl-2-methylpyrimidine + NH4(+) [RHEA:31799]
  thiamine + H2O = 5-(2-hydroxyethyl)-4-methylthiazole + 4-amino-5-hydroxymethyl-2-methylpyrimidine + H(+) [RHEA:17509]
